L-lysine biosynthesis via DAP pathway in Nitrosomonas marina

Class: Amino-acid biosynthesis. Proteins placed by automatic annotation (unreviewed entries).

Sub-pathway: (S)-tetrahydrodipicolinate from L-aspartate
Step 1 of 4: aspartate kinase (EC 2.7.2.4). Genes: SAMN05216326_1299 (A0A1I0EMZ7)
  L-aspartate + ATP = 4-phospho-L-aspartate + ADP [RHEA:23776]
Step 2 of 4: aspartate-semialdehyde dehydrogenase (EC 1.2.1.11). Genes: asd (SAMN05216326_103115, A0A1H9Z744)
  L-aspartate 4-semialdehyde + phosphate + NADP(+) = 4-phospho-L-aspartate + NADPH + H(+) [RHEA:24284]
Step 3 of 4: 4-hydroxy-tetrahydrodipicolinate synthase (EC 4.3.3.7). Genes: dapA (SAMN05216326_12813, A0A1I0EJI4)
  L-aspartate 4-semialdehyde + pyruvate = (2S,4S)-4-hydroxy-2,3,4,5-tetrahydrodipicolinate + H2O + H(+) [RHEA:34171]
Step 4 of 4: 4-hydroxy-tetrahydrodipicolinate reductase (EC 1.17.1.8). Genes: dapB (SAMN05216326_103108, A0A1H9Z6B5)
  (S)-2,3,4,5-tetrahydrodipicolinate + NADP(+) + H2O = (2S,4S)-4-hydroxy-2,3,4,5-tetrahydrodipicolinate + NADPH + H(+) [RHEA:35331]
  (S)-2,3,4,5-tetrahydrodipicolinate + NAD(+) + H2O = (2S,4S)-4-hydroxy-2,3,4,5-tetrahydrodipicolinate + NADH + H(+) [RHEA:35323]

Sub-pathway: LL-2,6-diaminopimelate from (S)-tetrahydrodipicolinate (succinylase route)
Step 1 of 3: 2,3,4,5-tetrahydropyridine-2,6-dicarboxylate N-succinyltransferase (EC 2.3.1.117). Genes: dapD (SAMN05216326_1125, A0A1I0BUQ7)
  (S)-2,3,4,5-tetrahydrodipicolinate + succinyl-CoA + H2O = (S)-2-succinylamino-6-oxoheptanedioate + CoA [RHEA:17325]
Step 3 of 3: succinyl-diaminopimelate desuccinylase (EC 3.5.1.18). Genes: dapE (SAMN05216326_1188, A0A1I0D546)
  N-succinyl-(2S,6S)-2,6-diaminopimelate + H2O = (2S,6S)-2,6-diaminopimelate + succinate [RHEA:22608]

Sub-pathway: DL-2,6-diaminopimelate from LL-2,6-diaminopimelate
Step 1 of 1: diaminopimelate epimerase (EC 5.1.1.7). Genes: dapF (SAMN05216326_12432, A0A1I0E1T7)
  (2S,6S)-2,6-diaminopimelate = meso-2,6-diaminopimelate [RHEA:15393]

Sub-pathway: L-lysine from DL-2,6-diaminopimelate
Step 1 of 1: diaminopimelate decarboxylase (EC 4.1.1.20). Genes: lysA (SAMN05216326_11921, A0A1I0DAR2)
  meso-2,6-diaminopimelate + H(+) = L-lysine + CO2 [RHEA:15101]
